Protein biosynthesis > organelle machinery > plastidial ribosome > large ribosomal subunit proteome > component psRPL24
Solanum lycopersicum, MapMan bin assignment (PLAZA 5.0)

Identifier: 17.7.2.1.22
Parent bin: Protein biosynthesis > organelle machinery > plastidial ribosome > large ribosomal subunit proteome

Genes assigned to this bin (1):
- LOC101261433 (large ribosomal subunit protein uL24c)
